A KEGG organism pathway
Organism: Campylobacter molothri (Prokaryotes > Bacteria > Campylobacterota > Campylobacter)
Projected from a reference pathway through KEGG orthologs, so not all of it need apply to this organism.
Only part of this genome's gene assignments is listed here.

## Genes
  dnaK (CMOL_0702): molecular chaperone DnaK [K04043]
  groEL (CMOL_0332): chaperonin GroEL [K04077; EC 5.6.1.7]
  htpG (CMOL_0928): molecular chaperone HtpG [K04079]

Name of this pathway: Integrated stress response (ISR) signaling pathway - Campylobacter molothri
KEGG pathway cmol04156
Class: Cellular Processes > Cell growth and death
